L-cysteine biosynthesis in Balearica regulorum gibbericeps

Class: Amino-acid biosynthesis. Proteins placed by automatic annotation (unreviewed entries).

Sub-pathway: L-cysteine from L-homocysteine and L-serine
Step 2 of 2: cystathionine gamma-lyase (EC 4.4.1.1); homocysteine desulfhydrase (EC 4.4.1.2). Genes: N312_05067 (A0A087VMH6)
  L,L-cystathionine + H2O = 2-oxobutanoate + L-cysteine + NH4(+) [RHEA:14005]
  L-homocysteine + H2O = 2-oxobutanoate + hydrogen sulfide + NH4(+) + H(+) [RHEA:14501]
  L-cysteine + H2O = hydrogen sulfide + pyruvate + NH4(+) + H(+) [RHEA:24931]
  L-homoserine = 2-oxobutanoate + NH4(+) [RHEA:24923]
  L-selenocystathionine + H2O = L-selenocysteine + 2-oxobutanoate + NH4(+) [RHEA:31151]
